Organism: Panicum hallii
Source: MapMan bin assignment (PLAZA 5.0)

RAB-GTPase activities (44):
Pahal.5G090300, Pahal.2G380100, Pahal.1G331300, Pahal.6G272400, Pahal.3G085800, Pahal.3G212800, Pahal.9G572800, Pahal.2G451900, Pahal.5G281200, Pahal.9G237400, Pahal.5G097700, Pahal.2G064700, Pahal.9G573700, Pahal.3G213000, Pahal.2G083000, Pahal.9G601900, Pahal.5G530800, Pahal.3G250300, Pahal.7G162100, Pahal.5G214200, Pahal.4G115100, Pahal.2G203700, Pahal.4G014800, Pahal.7G352000, Pahal.5G183000,
Pahal.1G285700, Pahal.8G108900, Pahal.7G185500, Pahal.2G339600, Pahal.2G095700, Pahal.2G459500, Pahal.9G032200, Pahal.3G085900, Pahal.7G240600, Pahal.3G507700, Pahal.9G210500, Pahal.5G157700, Pahal.9G141900, Pahal.3G199300, Pahal.9G231000, Pahal.3G180200, Pahal.9G015300, Pahal.9G028300, Pahal.9G605900

Golgin-mediated (7):
Pahal.2G370100, Pahal.6G181800, Pahal.3G183800, Pahal.7G318300, Pahal.9G117700, Pahal.5G162500, Pahal.3G452900

RAB-GTPase activation (21):
Pahal.1G367600, Pahal.1G440100, Pahal.1G448100, Pahal.2G226600, Pahal.2G340600, Pahal.2G393000, Pahal.3G246700, Pahal.4G055500, Pahal.5G050500, Pahal.5G101000, Pahal.5G435900, Pahal.6G142800, Pahal.6G192700, Pahal.6G269000, Pahal.6G293900, Pahal.7G116800, Pahal.8G115100, Pahal.8G153200, Pahal.9G000200, Pahal.9G187700, Pahal.9G507200

RAB-GTPase guanyl-nucleotide exchange (1):
Pahal.7G332300

RAB-GTPase membrane association (23):
Pahal.1G378300, Pahal.1G396900, Pahal.2G095900, Pahal.2G161900, Pahal.3G146900, Pahal.3G243200, Pahal.3G255300, Pahal.3G277100, Pahal.3G277200, Pahal.3G351401, Pahal.4G045300, Pahal.5G090700, Pahal.5G107100, Pahal.5G417300, Pahal.5G509000, Pahal.6G172400, Pahal.6G176300, Pahal.6G262600, Pahal.6G262700, Pahal.8G003900, Pahal.9G050000, Pahal.9G092900, Pahal.9G418500

RAB5-RAB7-dependent pathway (11):
Pahal.2G127600, Pahal.2G467600, Pahal.3G507700, Pahal.4G071100, Pahal.5G001000, Pahal.6G204100, Pahal.9G015600, Pahal.9G141900, Pahal.9G237400, Pahal.9G523000, Pahal.9G601900

TRAPP-II complex-specific components (5):
Pahal.7G209400 Pahal.3G433200 Pahal.2G349800 Pahal.9G201400 Pahal.4G249800

TRAPP-III-complex-specific components (3):
Pahal.1G262600, Pahal.1G370800, Pahal.9G059800

GARP/EARP complexes (6):
Pahal.5G051700, Pahal.7G066400, Pahal.9G095800, Pahal.9G212500, Pahal.9G396500, Pahal.9G429000

HOPS/CORVET complexes (10):
Pahal.6G054900, Pahal.3G084400, Pahal.3G249500, Pahal.1G020000, Pahal.7G120400, Pahal.9G113000, Pahal.3G162500, Pahal.2G165800, Pahal.5G214800, Pahal.7G335100

MapMan bin: Vesicle trafficking > post-Golgi trafficking > vesicle tethering
Identifier: 22.3.4
Parent bin: Vesicle trafficking > post-Golgi trafficking
Child terms with annotated genes: Vesicle trafficking > post-Golgi trafficking > vesicle tethering > RAB-GTPase activities (44); Vesicle trafficking > post-Golgi trafficking > vesicle tethering > Golgin-mediated tethering (7); Vesicle trafficking > post-Golgi trafficking > vesicle tethering > RAB-GTPase activation (21); Vesicle trafficking > post-Golgi trafficking > vesicle tethering > RAB-GTPase guanyl-nucleotide exchange (1); Vesicle trafficking > post-Golgi trafficking > vesicle tethering > RAB-GTPase membrane association (23); Vesicle trafficking > post-Golgi trafficking > vesicle tethering > RAB5-RAB7-dependent pathway (11); Vesicle trafficking > post-Golgi trafficking > vesicle tethering > TRAPP-II complex-specific components (5); Vesicle trafficking > post-Golgi trafficking > vesicle tethering > TRAPP-III-complex-specific components (3); Vesicle trafficking > post-Golgi trafficking > vesicle tethering > GARP/EARP complexes (6); Vesicle trafficking > post-Golgi trafficking > vesicle tethering > HOPS/CORVET tethering complexes (10)
